EMBL GEMs Moritella viscosa: Tyrosine, Tryptophan, and Phenylalanine Metabolism
Organism: Moritella viscosa
21 reactions and 23 genes.
The model file names no subsystems; reactions are grouped by the subsystem or pathway that their identifiers have in BiGG, VMH, KEGG or MetaCyc, so a group may be only a fragment of its pathway.

reaction | equation | compartment | EC | gene rule | PMID
DDPA: 3-deoxy-D-arabino-heptulosonate 7-phosphate synthetase | D-Erythrose 4-phosphate + H2O + Phosphoenolpyruvate => 2-Dehydro-3-deoxy-D-arabino-heptonate 7-phosphate + Phosphate | cytosol | 2.5.1.54 | BT797_RS14900 or aroG or WP_045111533.1 | -
DHQS: 3-dehydroquinate synthase | 2-Dehydro-3-deoxy-D-arabino-heptonate 7-phosphate => 3-Dehydroquinate + Phosphate | cytosol | 4.2.3.4 | aroB | -
DHQTi: 3-dehydroquinate dehydratase, irreversible | 3-Dehydroquinate => 3-Dehydroshikimate + H2O | cytosol | 4.2.1.10 | aroQ | -
SHK3Dr: Shikimate dehydrogenase | 3-Dehydroshikimate + H+ + NADPH <=> NADP+ + Shikimate | cytosol | 1.1.1.282 | aroE | -
SHKK: Shikimate kinase | ATP + Shikimate => ADP + H+ + Shikimate 5-phosphate | cytosol | 2.7.1.71 | aroK | -
PSCVT: 3-phosphoshikimate 1-carboxyvinyltransferase | Phosphoenolpyruvate + Shikimate 5-phosphate <=> 5-O-(1-Carboxyvinyl)-3-phosphoshikimate + Phosphate | cytosol | 2.5.1.19 | aroA | -
CHORS: Chorismate synthase | 5-O-(1-Carboxyvinyl)-3-phosphoshikimate => Chorismate + Phosphate | cytosol | 4.2.3.5 | aroC | -
ANS: Anthranilate synthase | Chorismate + L-Glutamine => Anthranilate + L-Glutamate + H+ + Pyruvate | cytosol | 4.1.3.27 | WP_045109440.1 and trpD | -
ANPRT: Anthranilate phosphoribosyltransferase | Anthranilate + 5-Phospho-alpha-D-ribose 1-diphosphate => Diphosphate + N-(5-Phospho-D-ribosyl)anthranilate | cytosol | 2.4.2.18 | trpD | -
PRAIi: Phosphoribosylanthranilate isomerase (irreversible) | N-(5-Phospho-D-ribosyl)anthranilate => 1-(2-Carboxyphenylamino)-1-deoxy-D-ribulose 5-phosphate | cytosol | 5.3.1.24 | trpCF | -
IGPS: Indole-3-glycerol-phosphate synthase | 1-(2-Carboxyphenylamino)-1-deoxy-D-ribulose 5-phosphate + H+ => C'-(3-Indolyl)-glycerol 3-phosphate + CO2 + H2O | cytosol | 4.1.1.48 | trpCF | -
TRPS1: Tryptophan synthase (indoleglycerol phosphate) | C'-(3-Indolyl)-glycerol 3-phosphate + L-Serine => Glyceraldehyde 3-phosphate + H2O + L-Tryptophan | cytosol | 4.2.1.20 | trpA and trpB | -
TRPAS2: Tryptophanase (L-tryptophan) | H2O + L-Tryptophan <=> Indole + Ammonium + Pyruvate | cytosol | 4.1.99.1 | WP_045111041.1 | -
TRPS2: Tryptophan synthase (indole) | Indole + L-Serine => H2O + L-Tryptophan | cytosol | 4.2.1.20 | trpA and trpB | -
TRPS3: Tryptophan synthase (indoleglycerol phosphate) | C'-(3-Indolyl)-glycerol 3-phosphate => Glyceraldehyde 3-phosphate + Indole | cytosol | 4.2.1.20 | trpA and trpB | -
PHETA1: Phenylalanine transaminase | 2-Oxoglutarate + L-Phenylalanine <=> L-Glutamate + Phenylpyruvate | cytosol | 2.6.1.9 | BT797_RS06280 or WP_045110733.1 or BT797_RS09410 or WP_045112284.1 or BT797_RS13470 or WP_045112574.1 | -
TYRTA: Tyrosine transaminase | 2-Oxoglutarate + L-Tyrosine <=> 3-(4-Hydroxyphenyl)pyruvate + L-Glutamate | cytosol | 2.6.1.1, 2.6.1.5, 2.6.1.57 | BT797_RS06280 or WP_045110733.1 or BT797_RS09410 or BT797_RS13470 | -
IOR2b: Indolepyruvate ferredoxin oxidoreductase (phenylpyvurate) | CoA + Phenylpyruvate + Ferredoxin (oxidized form 4:2) <=> CO2 + H+ + Phenylacetyl-CoA + Ferredoxin (reduced form 4:2) | cytosol | - | - | -
CHORM: Chorismate mutase | Chorismate => Prephenate | cytosol | 5.4.99.5 | BT797_RS09320 or WP_045111532.1 | -
PPND: Prephenate dehydrogenase | NAD+ + Prephenate => 3-(4-Hydroxyphenyl)pyruvate + CO2 + NADH | cytosol | 1.3.1.12 | WP_045111532.1 | -
PPNDH: Prephenate dehydratase | H+ + Prephenate => CO2 + H2O + Phenylpyruvate | cytosol | 4.2.1.91 | BT797_RS09320 | -

Genes: trpD, WP_045109440.1, BT797_RS09320, WP_045111532.1, aroC, BT797_RS14900, aroG, WP_045111533.1, aroB, aroQ, trpCF, BT797_RS06280, WP_045110733.1, BT797_RS09410, WP_045112284.1, BT797_RS13470, WP_045112574.1, aroA, aroE, aroK, WP_045111041.1, trpA, trpB